Apoptosis - fly - Mastomys coucha (southern multimammate mouse)
KEGG pathway mcoc04214
Organism: Mastomys coucha (southern multimammate mouse) (Eukaryotes > Animals > Mammals > Rodents)
Projected from a reference pathway through KEGG orthologs, so not all of it need apply to this organism.
Class: Cellular Processes > Cell growth and death

Apoptosis, or programmed cell death, is a critical factor in homeostasis in all multicellular organisms, playing a crucial role in removing excess unwanted cells without stimulation of an immune response. Caspases are the central components of the apoptotic response. In Drosophila, Dark promotes activation of the initiator caspase Dronc. Drosophila inhibitor of apoptosis protein 1 (DIAP1) inhibits Dronc and the effector caspases Drice and Dcp-1. RHG family proteins such as Rpr, Hid, Grim, Sickle, and Jafrac-2 promote cell death, in part by disrupting DIAP1's ability to inhibit caspase activity. Proapoptotic proteins such as caspases and RHG proteins are regulated through multiple pathways. The Drosophila steroid hormone ecdysone mediates cell death by controling the up-regulation of a number of proapoptotic genes. Cytotoxic stress such as DNA damage can activate P53, which in turn induces the expression of RHG genes. Eiger can initiate cell death through an IAP-sensitive cell death pathway via JNK signaling. Hid, a member of the RHG family, is negatively regulated by the epidermal growth factor (EGF) receptor-dependent survival signaling and positively regulated by the tumor suppressors Hippo, Salvador, and Warts.

Interactions and regulation (reference wiring, genes placed by orthology)
- Elf4/Elf1/Elf2 induces expression of Casp7/116104574 [CASP7].
- Prdx2/Prdx4 inhibits Xiap.
- Xiap inhibits Casp7/116104574 [CASP7] and Traf4.
- Casp7/116104574 [CASP7] inhibits Btf3/Btf3l4, Lmnb2/Lmnb1, Eif5 and Parp1.
- Traf4 activates Map3k5.
- Map3k5 indirectly activates Mapk10/Mapk9/Mapk8.
- Mapk10/Mapk9/Mapk8 activates Jun by phosphorylation.
- Jun induces expression of Dusp10.
- Dusp10 inhibits Mapk10/Mapk9/Mapk8.
- Eif2ak3 activates Atf4.
- Atf4 inhibits and represses expression of Xiap.
- Htra2 inhibits Xiap.
- Casp8 activates Casp7/116104574 [CASP7].
- Egfr activates Kras.
- Kras activates Braf.
- Braf activates Mapk6/Mapk1/Mapk3.
- The complex of Stk3 + Sav1 + Lats2/Lats1 inhibits and represses expression of Xiap.
- Atm activates Tp63.
- Atr activates Tp63.
- Traf6 activates the complex of Tab2 + Map3k7.
- Map3k7 activates Map2k7 by phosphorylation.
- Map2k7 activates Mapk10/Mapk9/Mapk8 by phosphorylation.

Genes
- Btf3 (116083521): nascent polypeptide-associated complex subunit beta [K01527]
- Btf3l4 (116096387): nascent polypeptide-associated complex subunit beta [K01527]
- Apaf1 (116075741): apoptotic protease-activating factor 1 [K02084]
- Bok (116088806): Bcl-2-related ovarian killer protein [K02561]
- Traf6 (116090551): TNF receptor-associated factor 6 isoform X1 [K03175; EC 2.3.2.27]
- Eif5 (116080600): eukaryotic translation initiation factor 5 [K03262]
- Prdx2 (116069742): peroxiredoxin-2 [K03386; EC 1.11.1.24]
- Prdx4 (116090035): peroxiredoxin-4 isoform X1 [K03386; EC 1.11.1.24]
- Egfr (116071392): epidermal growth factor receptor [K04361; EC 2.7.10.1]
- Braf (116098774): serine/threonine-protein kinase B-raf isoform X1 [K04365; EC 2.7.11.1]
- Mapk6 (116073648): mitogen-activated protein kinase 6 [K04371; EC 2.7.11.24]
- Mapk1 (116085641): mitogen-activated protein kinase 1 [K04371; EC 2.7.11.24]
- Mapk3 (116102969): mitogen-activated protein kinase 3 [K04371; EC 2.7.11.24]
- Atf4 (116076129): cyclic AMP-dependent transcription factor ATF-4 [K04374]
- Casp7 (116104023): caspase-7 [K04397; EC 3.4.22.60]
- 116104574: caspase-7-like [K04397; EC 3.4.22.60]
- Casp8 (116088467): caspase-8 [K04398; EC 3.4.22.61]
- Tab2 (116097745): TGF-beta-activated kinase 1 and MAP3K7-binding protein 2 [K04404]
- Stk3 (116082317): serine/threonine-protein kinase 3 [K04412]
- Map3k5 (116097922): mitogen-activated protein kinase kinase kinase 5 [K04426; EC 2.7.11.25]
- Map3k7 (116088003): mitogen-activated protein kinase kinase kinase 7 isoform X1 [K04427; EC 2.7.11.25]
- Map2k7 (116068848): dual specificity mitogen-activated protein kinase kinase 7 isoform X1 [K04431; EC 2.7.12.2]
- Mapk10 (116067982): mitogen-activated protein kinase 10 isoform X1 [K04440; EC 2.7.11.24]
- Mapk9 (116076765): mitogen-activated protein kinase 9 isoform X1 [K04440; EC 2.7.11.24]
- Mapk8 (116085336): mitogen-activated protein kinase 8 isoform X1 [K04440; EC 2.7.11.24]
- Jun (116096245): transcription factor AP-1 [K04448]
- Xiap (116079101): E3 ubiquitin-protein ligase XIAP [K04725; EC 2.3.2.27]
- Aifm1 (116080318): apoptosis-inducing factor 1, mitochondrial isoform X1 [K04727; EC 1.-.-.-]
- Atm (116073222): serine-protein kinase ATM isoform X1 [K04728; EC 2.7.11.1]
- Tspo2 (116074780): translocator protein [K05770]
- Tspo (116081672): translocator protein [K05770]
- Mfn2 (116097001): mitofusin-2 [K06030; EC 3.6.5.-]
- Atr (116072586): serine/threonine-protein kinase ATR [K06640; EC 2.7.11.1]
- Lmnb2 (116075788): lamin-B2 isoform X1 [K07611]
- Lmnb1 (116087182): lamin-B1 isoform X1 [K07611]
- Kras (116099791): GTPase KRas isoform X1 [K07827]
- Rhot1 (116076739): mitochondrial Rho GTPase 1 isoform X1 [K07870; EC 3.6.5.-]
- Htra2 (116099123): serine protease HTRA2, mitochondrial isoform X1 [K08669; EC 3.4.21.108]
- 116090342: cytochrome c [K08738]
- 116098897: cytochrome c [K08738]
- Lats2 (116084859): serine/threonine-protein kinase LATS2 [K08791; EC 2.7.11.1]
- Lats1 (116097735): serine/threonine-protein kinase LATS1 [K08791; EC 2.7.11.1]
- Eif2ak3 (116099053): eukaryotic translation initiation factor 2-alpha kinase 3 isoform X1 [K08860; EC 2.7.11.1]
- Elf4 (116080214): ETS-related transcription factor Elf-4 [K09428]
- Elf1 (116085164): ETS-related transcription factor Elf-1 isoform X1 [K09428]
- Elf2 (116094442): ETS-related transcription factor Elf-2 isoform X1 [K09428]
- Traf4 (116078917): TNF receptor-associated factor 4 [K09848]
- Tp63 (116085764): tumor protein 63 isoform X1 [K10149]
- Birc6 (116079818): baculoviral IAP repeat-containing protein 6 isoform X1 [K10586; EC 2.3.2.23]
- Sav1 (116079830): scaffold protein salvador [K16686]
- Dnm1l (116085631): dynamin-1-like protein isoform X1 [K17065; EC 3.6.5.5]
- Dusp10 (116068315): dual specificity protein phosphatase 10 [K20216; EC 3.1.3.16, 3.1.3.48]
- Parp1 (116104693): poly [ADP-ribose] polymerase 1 [K24070; EC 2.4.2.30]
